DUMP biosynthesis in Croceivirga radicis

Class: Pyrimidine metabolism. Proteins placed by automatic annotation (unreviewed entries).

Sub-pathway: dUMP from dCTP (dUTP route)
Step 2 of 2: dUTP diphosphatase (EC 3.6.1.23). Genes: dut (BUL40_01255, A0A1V6LVK9)
  dUTP + H2O = dUMP + diphosphate + H(+) [RHEA:10248]
